Lipid metabolism > lipid degradation > fatty acid degradation > alternative beta-oxidation
Panicum hallii, MapMan bin assignment (PLAZA 5.0)

Identifier: 5.7.3.3
Parent bin: Lipid metabolism > lipid degradation > fatty acid degradation
Child terms with annotated genes: Lipid metabolism > lipid degradation > fatty acid degradation > alternative beta-oxidation > monofunctional enoyl-CoA hydratase (2); Lipid metabolism > lipid degradation > fatty acid degradation > alternative beta-oxidation > monofunctionial hydroxyacyl-CoA dehydrogenase (1)

Lipid metabolism > lipid degradation > fatty acid degradation > alternative beta-oxidation > monofunctional enoyl-CoA hydratase (2):
Pahal.2G352900, Pahal.2G353000

Lipid metabolism > lipid degradation > fatty acid degradation > alternative beta-oxidation > monofunctionial hydroxyacyl-CoA dehydrogenase (1):
- Pahal.2G480500
